Lipoprotein biosynthesis (diacylglyceryl transfer) in Algoriphagus locisalis

Class: Protein modification. Proteins placed by automatic annotation (unreviewed entries).

Member: phosphatidylglycerol--prolipoprotein diacylglyceryl transferase (EC 2.5.1.145). Genes: lgt (SAMN04489724_2788, A0A1I7BWR4)
  L-cysteinyl-[prolipoprotein] + a 1,2-diacyl-sn-glycero-3-phospho-(1'-sn-glycerol) = an S-1,2-diacyl-sn-glyceryl-L-cysteinyl-[prolipoprotein] + sn-glycerol 1-phosphate + H(+) [RHEA:56712]
